A KEGG organism pathway
Organism: Rhodoferax antarcticus (Prokaryotes > Bacteria > Betaproteobacteria > Rhodoferax)
Genes are placed on KEGG's reference pathway by orthology. The organism may not use every step.
Only part of this genome's gene assignments is listed here.

[Reactions]
UDP-3-O-(3-hydroxytetradecanoyl)-N-acetylglucosamine => UDP-3-O-(3-hydroxytetradecanoyl)-D-glucosamine. UDP-3-O-(3-hydroxytetradecanoyl)-N-acetylglucosamine + H2O <=> UDP-3-O-(3-hydroxytetradecanoyl)-D-glucosamine + Acetate (R04587, EC 3.5.1.108). Catalysed by UDP-3-O-[3-hydroxymyristoyl] N-acetylglucosamine deacetylase: RA876_16300.
UDP-2,3-bis(3-hydroxytetradecanoyl)glucosamine => Lipid X. UDP-2,3-bis(3-hydroxytetradecanoyl)glucosamine + H2O <=> UMP + Lipid X (R04549, EC 3.6.1.54). Catalysed by UDP-2,3-diacylglucosamine hydrolase: RA876_11825.
KDO2-lipid IVA => Lauroyl-KDO2-lipid IV(A). Dodecanoyl-[acyl-carrier protein] + KDO2-lipid IVA <=> Lauroyl-KDO2-lipid IV(A) + Acyl-carrier protein (R05146, EC 2.3.1.241). Catalysed by Kdo2-lipid IVA lauroyltransferase/acyltransferase: RA876_15285.
1-Dephospho-KDO2-lipid A => 1-PEtN-KDO2-lipid A. Phosphatidylethanolamine + 1-Dephospho-KDO2-lipid A <=> Diacylglycerol + 1-PEtN-KDO2-lipid A (R12202, EC 2.7.8.43). Catalysed by lipid A ethanolaminephosphotransferase: RA876_13000.
KDO2-lipid A => KDO2-lipid A 1-(2-aminoethyl diphosphate). Phosphatidylethanolamine + KDO2-lipid A <=> Diacylglycerol + KDO2-lipid A 1-(2-aminoethyl diphosphate) (R11555, EC 2.7.8.43). Catalysed by lipid A ethanolaminephosphotransferase: RA876_13000.
KDO2-lipid A 1-(2-aminoethyl diphosphate) => KDO2-lipid A 1,4'-bis(2-aminoethyl diphosphate). Phosphatidylethanolamine + KDO2-lipid A 1-(2-aminoethyl diphosphate) <=> Diacylglycerol + KDO2-lipid A 1,4'-bis(2-aminoethyl diphosphate) (R11557, EC 2.7.8.43). Catalysed by lipid A ethanolaminephosphotransferase: RA876_13000.
Octadecanoyl-[acyl-carrier protein] + H. pylori KDO2-lipid IVA <=> Stearoyl-KDO2-lipid IVA + Acyl-carrier protein (R12193, EC 2.3.1.-). Catalysed by Kdo2-lipid IVA lauroyltransferase/acyltransferase: RA876_15285.

Name of this pathway: Lipopolysaccharide biosynthesis - Rhodoferax antarcticus
KEGG pathway rac00540
Class: Metabolism > Glycan biosynthesis and metabolism
